Archaeal ribosomal proteins in Ignisphaera aggregans DSM 17230

Genome GCA_000145985.1 (Crenarchaeota); 33 of 33 orthologous groups present.

- Rpl7Ae, Ribosomal protein L7Ae (RNA K-turn-binding protein) (COG1358): Igag_0205 (ADM27054.1, 128 aa)
- RPP1A, Ribosomal protein L12E/L44/L45/RPP1/RPP2 (COG2058): Igag_1164 (ADM27970.1, 109 aa)
- RPL13, Ribosomal protein L13E (COG4352): Igag_0084 (ADM26936.1, 102 aa)
- RPL14A, Ribosomal protein L14E/L6E/L27E (COG2163): Igag_0175 (ADM27026.1, 100 aa)
- RPL15A, Ribosomal protein L15E (COG1632): Igag_1271 (ADM28076.1, 223 aa)
- RPL18A, Ribosomal protein L18E (COG1727): Igag_0194 (ADM27043.1, 120 aa)
- RPL19A, Ribosomal protein L19E (COG2147): Igag_0166 (ADM27017.1, 158 aa)
- RPL20A, Ribosomal protein L20A (L18A) (COG2157): Igag_1413 (ADM28216.1, 87 aa)
- RPL21A, Ribosomal protein L21E (COG2139): Igag_1041 (ADM27855.1, 133 aa)
- RPL24A, Ribosomal protein L24E (COG2075): Igag_0207 (ADM27056.1, 59 aa)
- RPL30E, Ribosomal protein L30E (COG1911): Igag_1242 (ADM28048.1, 105 aa)
- RPL31A, Ribosomal protein L31E (COG2097): Igag_1411 (ADM28214.1, 90 aa)
- Rpl32e, Ribosomal protein L32E (COG1717): Igag_0165 (ADM27016.1, 143 aa)
- RPL34A, Ribosomal protein L34E (COG2174): Igag_0173 (ADM27024.1, 97 aa)
- Rpl35A, Ribosomal protein L35AE/L33A (COG2451): Igag_0245 (ADM27094.1, 96 aa)
- RPL43A, Ribosomal protein L37AE/L43A (COG1997): Igag_1506 (ADM28308.1, 76 aa)
- RPL37A, Ribosomal protein L37E (COG2126): Igag_0036 (ADM26889.1, 61 aa)
- RPL39, Ribosomal protein L39E (COG2167): Igag_1410 (ADM28213.1, 52 aa)
- RPL40A, Ribosomal protein L40E (COG1552): Igag_0066 (ADM26919.1, 55 aa)
- RPL42A, Ribosomal protein L44E (COG1631): Igag_0142 (ADM26993.1, 94 aa)
- RPS3A, Ribosomal protein S3AE (COG1890): Igag_1094 (ADM27907.1, 217 aa)
- RPS4A, Ribosomal protein S4E (COG1471): Igag_0160 (ADM27011.1, 252 aa)
- RPS6A, Ribosomal protein S6E (S10) (COG2125): Igag_0209 (ADM27058.1, 216 aa)
- RPS8A, Ribosomal protein S8E (COG2007): Igag_0014 (ADM26867.1, 128 aa)
- RPS17A, Ribosomal protein S17E (COG1383): Igag_0112 (ADM26964.1, 70 aa)
- RPS19A, Ribosomal protein S19E (S16A) (COG2238): Igag_1408 (ADM28211.1, 161 aa)
- RPS24A, Ribosomal protein S24E (COG2004): Igag_1102 (ADM27915.1, 113 aa)
- RPS25, Ribosomal protein S25e (COG4901): Igag_1947 (ADM28740.1, 105 aa)
- RPS26B, Ribosomal protein S26e (COG4830): Igag_1943 (ADM28736.1, 98 aa)
- RPS27ae, Ribosomal protein S27AE (COG1998): Igag_1101 (ADM27914.1, 62 aa)
- RPS27A, Ribosomal protein S27E (COG2051): Igag_0141 (ADM26992.1, 67 aa)
- RPS28A, Ribosomal protein S28E/S33 (COG2053): Igag_0206 (ADM27055.1, 87 aa)
- RPS30, Ribosomal protein S30 (COG4919): Igag_0024 (ADM26877.1, 67 aa)
